PYGO1: predicted functional interactions
Reactome functional interaction network. Organism: Homo sapiens.

PYGO1 has a predicted functional interaction (classifier score) with ISL2 (0.91), LDB1 (0.93), LMO4 (0.89), SSBP2 (0.91), TLX1 (0.91).